RIGI
Organism: Homo sapiens
Modification: phosphorylation
Evidence: text mining, prediction, high-throughput screens or automatic expansion of pathway diagrams; not curated as such by hand; the effect may be indirect
Protein name: Antiviral innate immune response receptor RIG-I

Proteins and sites reported downstream:
IRF3: Ser386 [REACH; PMID 26811330]; Ser396 [REACH, Sparser; PMID 26811330, 28346439]